RNA biosynthesis > RNA polymerase III-dependent transcription > TFIIIb transcription factor complex > component BDP1
Cucumis sativus, MapMan bin assignment (MapMan store resource 536)

Identifier: 15.4.3.2
Parent bin: RNA biosynthesis > RNA polymerase III-dependent transcription > TFIIIb transcription factor complex

Genes assigned to this bin (1):
- csav3_5g020720
